# Exopolysaccharide biosynthesis - Pseudomonas plecoglossicida
KEGG pathway ppj00543
Organism: Pseudomonas plecoglossicida (Prokaryotes > Bacteria > other Gammaproteobacteria > Pseudomonas)
Projected from a reference pathway through KEGG orthologs, so not all of it need apply to this organism.
Class: Metabolism > Glycan biosynthesis and metabolism

[Genes]
  RK21_01886: glycoside hydrolase [K16703; EC 2.4.-.-]
  RK21_00118: glycosyl transferase Alg8 [K19290; EC 2.4.1.33]
  RK21_00117: type IV pilus assembly PilZ [K19291; EC 2.4.1.33]
  RK21_00110: alginate o-acetyltransferase AlgI [K19294]
  RK21_00109: alginate O-acetyltransferase [K19295]
  RK21_00108: alginate O-acetyltransferase [K19296]
  RK21_00113: alginate biosynthesis protein AlgX [K19293]
  RK21_03304: group 1 glycosyl transferase [K21001]
  RK21_05324: serine O-acetyltransferase [K00640; EC 2.3.1.30]
  RK21_04096: serine O-acetyltransferase [K00640; EC 2.3.1.30]
  RK21_01883: serine O-acetyltransferase [K00640; EC 2.3.1.30]
  RK21_03063: acyltransferase [K16568]
